Pathway: Arginine and proline metabolism - Ornithodoros turicata (relapsing fever tick)
KEGG pathway oti00330
Organism: Ornithodoros turicata (relapsing fever tick) (Eukaryotes > Animals > other Arthropods > Chelicerates)
Genes are placed on KEGG's reference pathway by orthology. The organism may not use every step.
Only part of this genome's gene assignments is listed here.
Class: Metabolism > Amino acid metabolism

Reactions
- S-Adenosyl-L-methionine => S-Adenosylmethioninamine. S-Adenosyl-L-methionine + H+ <=> S-Adenosylmethioninamine + CO2 (R00178, EC 4.1.1.50). Catalysed by S-adenosylmethionine decarboxylase: SamDC (135401088).
- L-Arginine => N(omega)-Hydroxyarginine. L-Arginine + Oxygen + NADPH + H+ <=> N(omega)-Hydroxyarginine + NADP+ + H2O (R00558, EC 1.14.13.39). Catalysed by nitric-oxide synthase, brain: Nos (135370367).
- N(omega)-Hydroxyarginine => Nitric oxide. NADPH + 2 N(omega)-Hydroxyarginine + 2 Oxygen + H+ <=> NADP+ + 2 Nitric oxide + 2 L-Citrulline + 2 H2O (R00111, EC 1.14.13.39). Catalysed by nitric-oxide synthase, brain: Nos.
- L-erythro-4-Hydroxyglutamate => (4R)-4-Hydroxy-2-oxoglutarate. L-erythro-4-Hydroxyglutamate + 2-Oxoglutarate <=> (4R)-4-Hydroxy-2-oxoglutarate + L-Glutamate (R05052, EC 2.6.1.1). Catalysed by aspartate aminotransferase, cytoplasmic: Got1 (135377297); aspartate aminotransferase, mitochondrial: Got2 (135388116).
